Reactions with no subsystem in Enterococcus devriesei DSM 22802
Subsystem of EMBL GEMs Enterococcus devriesei DSM 22802, a genome-scale metabolic model of Enterococcus devriesei DSM 22802. It holds 17 reactions and 13 genes.

- 4-Carboxymuconolactone → CO2 + H+ + 5-Oxo-4,5-dihydrofuran-2-acetate in the cytosol. 4 carboxymuconolactone decarboxylase (EC 4.1.1.44), no gene assigned.
- Reduced FMN + NADP+ → FMN + H+ + NADPH in the cytosol. NAD(P)H-flavin oxidoreductase (EC 1.5.1.39), encoded by ACWOEV_RS12970.
- 5-Formamido-1-(5-phospho-D-ribosyl)imidazole-4-carboxamide → H2O + IMP in the cytosol. IMP cyclohydrolase (EC 3.5.4.10), encoded by WP_071862722.1.
- (S)-2-Acetolactate + H+ + NADPH → (R)-2,3-Dihydroxy-3-methylbutanoate + NADP+ in the cytosol. Acetohydroxy acid isomeroreductase (EC 1.1.1.86), encoded by ilvC.
- Nicotinate D-ribonucleotide + Diphosphate ⇌ H+ + Nicotinate + 5-Phospho-alpha-D-ribose 1-diphosphate in the cytosol. Nicotinate phosphoribosyltransferase, encoded by ACWOEV_RS01380.
- H+ + NADH + O2 → Hydrogen peroxide + NAD+ in the cytosol. NADH oxidase (EC 1.6.3.3), encoded by ACWOEV_RS13295 and ACWOEV_RS13300.
- 3-Phospho-D-glycerate ⇌ D-Glycerate 2-phosphate in the cytosol. Phosphoglycerate mutase (EC 5.4.2.12), encoded by ACWOEV_RS08185.
- 2 Reduced glutathione + S-Sulfo-L-cysteine ⇌ L-Cysteine + Oxidized glutathione + H+ + Sulfite in the cytosol. SCYSSL, no gene assigned.
- L-Cysteine + H+ + NADPH → L-Alanine + Hydrogen sulfide + NADP+ in the cytosol. Cysteine lyase (nadph), encoded by ACWOEV_RS04685.
- 0.000215957 10-Formyltetrahydrofolate + 0.497466 L-Alanine + 0.000215957 S-Adenosyl-L-methionine + 0.286451 L-Arginine + 0.233442 L-Asparagine + 0.233442 L-Aspartate + 52.4155 ATP + 0.00504062 Calcium + 0.00504062 Chloride + 0.000557809 CoA + 9.68419e-05 Co2+ + 0.129292 CTP + 0.000686609 Cu2+ + 0.0886878 L-Cysteine + 0.0253397 DATP + 0.0261638 DCTP + 0.0261638 DGTP + 0.0253397 DTTP + 0.000215957 FAD + 0.00650293 Fe2+ + 0.00756142 Fe3+ + 0.254849 L-Glutamine + 0.254849 L-Glutamate + 0.59329 Glycine + 0.208303 GTP + 47.0666 H2O + 0.0917461 L-Histidine + 0.281354 L-Isoleucine + 0.189029 Potassium + 0.436303 L-Leucine + 0.332324 L-Lysine + 0.148832 L-Methionine + 0.00840103 Magnesium + 0.000215957 5,10-Methylenetetrahydrofolate + 0.000669178 Mn2+ + 9.68419e-05 Menaquinol 8 + 0.00177318 NAD+ + 0.000432883 NADP+ + 0.179414 L-Phenylalanine + 0.214074 L-Proline + 0.000215957 Pyridoxal 5'-phosphate + 0.000215957 Riboflavin + 0.208977 L-Serine + 0.004201 Sulfate + 0.000215957 5,6,7,8-Tetrahydrofolate + 0.000215957 Thiamine diphosphate + 0.245675 L-Threonine + 0.0550478 L-Tryptophan + 0.133541 L-Tyrosine + 0.0968419 Undecaprenyl-diphospho-N-acetylmuramoyl-(N-acetylglucosamine)-L-ala-D-glu-meso-2,6-diaminopimeloyl-D-ala-D-ala + 0.139553 UTP + 0.409798 L-Valine + 0.000330231 Zinc → 52.2462 ADP + 52.2462 H+ + 52.242 Phosphate + 0.749462 Diphosphate in the cytosol. Biomass reaction, no gene assigned.
- H2O + L Cystathionine → 2-Oxobutanoate + L-Cysteine + Ammonium in the cytosol. Cystathionine g lyase, encoded by ACWOEV_RS03145.
- H2O + L Cystathionine → L-Homocysteine + Ammonium + Pyruvate in the cytosol. Cystathionine b lyase, encoded by ACWOEV_RS03145.
- L-Homocysteine + L-Serine → H2O + L Cystathionine in the cytosol. Cystathionine b synthase, no gene assigned.
- CoA + Pyruvate + Ferredoxin (oxidized form 4:2) ⇌ Acetyl-CoA + CO2 + H+ + Ferredoxin (reduced form 4:2) in the cytosol. Pyruvate synthase, encoded by nifJ.
- Acetoacetyl-CoA + Acetyl-CoA + H2O → CoA + H+ + Hydroxymethylglutaryl CoA in the cytosol. Hydroxymethylglutaryl CoA synthase (ir) (EC 2.3.3.10), encoded by ACWOEV_RS15105.
- 2 H+ + 2 NADPH + Hydroxymethylglutaryl CoA → CoA + 2 NADP+ + R Mevalonate in the cytosol. Hydroxymethylglutaryl CoA reductase (ir) (EC 1.1.1.34), encoded by ACWOEV_RS15110.
- H+ + NADH + 2 NADP+ + Ferredoxin (reduced form 4:2) → NAD+ + 2 NADPH + Ferredoxin (oxidized form 4:2) in the cytosol. Ferredoxin : nadp reductase, encoded by ACWOEV_RS08215.